Cysteine and methionine metabolism - Ephemeroptericola cinctiostellae
KEGG pathway hyf00270
Organism: Ephemeroptericola cinctiostellae (Prokaryotes > Bacteria > Betaproteobacteria > Ephemeroptericola)
Derived from the reference map by orthology, which does not show that the pathway is active here.
Class: Metabolism > Amino acid metabolism

Cysteine and methionine are sulfur-containing amino acids. Cysteine is synthesized from serine through different pathways in different organism groups. In bacteria and plants, cysteine is converted from serine (via acetylserine) by transfer of hydrogen sulfide. In animals, methionine-derived homocysteine is used as sulfur source and its condensation product with serine (cystathionine) is converted to cysteine. Cysteine is metabolized to pyruvate in multiple routes. Methionine is an essential amino acid, which animals cannot synthesize. In bacteria and plants, methionine is synthesized from aspartate. S-Adenosylmethionine (SAM), synthesized from methionine and ATP, is a methyl group donor in many important transfer reactions including DNA methylation for regulation of gene expression. SAM may also be used to regenerate methionine in the methionine salvage pathway.

Cysteine biosynthesis, serine => cysteine (module M00021, complete in this genome):
1) L-Serine <=> O-Acetyl-L-serine. L-Serine + Acetyl-CoA <=> O-Acetyl-L-serine + CoA (R00586, EC 2.3.1.30). Catalysed by serine O-acetyltransferase: cysE (DTO96_100513).
2) O-Acetyl-L-serine + Hydrogen sulfide => L-Cysteine. O-Acetyl-L-serine + Hydrogen sulfide <=> L-Cysteine + Acetate (R00897, EC 2.5.1.47). Catalysed by cysteine synthase: sbnA (DTO96_100176).

Methionine biosynthesis, aspartate => homoserine => methionine (module M00017, partly present):
1) L-Aspartate => 4-Phospho-L-aspartate. ATP + L-Aspartate <=> ADP + 4-Phospho-L-aspartate (R00480, EC 2.7.2.4). Catalysed by aspartate kinase: DTO96_100587.
2) 4-Phospho-L-aspartate => L-Aspartate 4-semialdehyde. L-Aspartate 4-semialdehyde + Orthophosphate + NADP+ <=> 4-Phospho-L-aspartate + NADPH + H+ (R02291, EC 1.2.1.11). Catalysed by aspartate-semialdehyde dehydrogenase: asd (DTO96_101411).
3) L-Aspartate 4-semialdehyde <=> L-Homoserine. L-Homoserine + NAD+ <=> L-Aspartate 4-semialdehyde + NADH + H+ (R01773, EC 1.1.1.3). Catalysed by homoserine dehydrogenase: hom (DTO96_101303). Alternatively: L-Homoserine + NADP+ <=> L-Aspartate 4-semialdehyde + NADPH + H+ (R01775, EC 1.1.1.3). Catalysed by homoserine dehydrogenase: hom.
4) L-Homoserine <=> O-Succinyl-L-homoserine. Succinyl-CoA + L-Homoserine <=> CoA + O-Succinyl-L-homoserine (R01777, EC 2.3.1.46). Catalysed by homoserine O-acetyltransferase/O-succinyltransferase: metX (DTO96_100354).
5) O-Succinyl-L-homoserine => L-Cystathionine. Reaction R03260. No gene is listed for this step.
6) From the product of step 3: L-Homoserine => O-Phospho-L-homoserine. Reaction R01771. No gene is listed for this step.
7) O-Phospho-L-homoserine => L-Cystathionine. Reaction R13363. No gene is listed for this step.
8) L-Cystathionine => L-Homocysteine. Reaction R01286. No gene is listed for this step.
9) L-Homocysteine => L-Methionine. 5-Methyltetrahydrofolate + L-Homocysteine <=> Tetrahydrofolate + L-Methionine (R00946, EC 2.1.1.13). Catalysed by 5-methyltetrahydrofolate--homocysteine methyltransferase: metH_1 (DTO96_100574), metH_2 (DTO96_100579). Alternatively: 5-Methyltetrahydropteroyltri-L-glutamate + L-Homocysteine <=> Tetrahydropteroyltri-L-glutamate + L-Methionine (R04405, EC 2.1.1.14). Catalysed by 5-methyltetrahydropteroyltriglutamate--homocysteine methyltransferase: metE (DTO96_100813).

Methionine degradation (module M00035, partly present):
1) L-Methionine => S-Adenosyl-L-methionine. Orthophosphate + Diphosphate + S-Adenosyl-L-methionine <=> ATP + L-Methionine + H2O (R00177, EC 2.5.1.6). Catalysed by S-adenosylmethionine synthetase: metK (DTO96_102002).
2) S-Adenosyl-L-methionine => S-Adenosyl-L-homocysteine. S-Adenosyl-L-methionine + DNA cytosine <=> S-Adenosyl-L-homocysteine + 5-Methylcytosine in DNA (R04858, EC 2.1.1.37). Catalysed by DNA (cytosine-5)-methyltransferase 1: hpaIIM (DTO96_100001).
3) S-Adenosyl-L-homocysteine => L-Homocysteine. S-Adenosyl-L-homocysteine + H2O <=> Adenosine + L-Homocysteine (R00192, EC 3.13.2.1). Catalysed by adenosylhomocysteinase: ahcY (DTO96_101228).
4) L-Serine + L-Homocysteine => L-Cystathionine. Reaction R01290. No gene is listed for this step.

Further reactions:
* 5'-Methylthioadenosine => S-Methyl-5-thio-D-ribose 1-phosphate. 5'-Methylthioadenosine + Orthophosphate <=> Adenine + S-Methyl-5-thio-D-ribose 1-phosphate (R01402, EC 2.4.2.28). Catalysed by purine-nucleoside/S-methyl-5'-thioadenosine phosphorylase / adenosine deaminase: yfiH (DTO96_102213).
* 4-Methylthio-2-oxobutanoic acid => L-Methionine. 4-Methylthio-2-oxobutanoic acid + L-Glutamate <=> L-Methionine + 2-Oxoglutarate (R07396, EC 2.6.1.57). Catalysed by aromatic-amino-acid transaminase: tyrB (DTO96_101622).
* L-Cystathionine <=> L-Cysteine. L-Cystathionine + H2O <=> L-Cysteine + Ammonia + 2-Oxobutanoate (R01001, EC 4.4.1.1). Catalysed by cystathionine gamma-lyase: metC (DTO96_100222).
* Methanethiol => L-Methionine. O-Acetyl-L-homoserine + Methanethiol <=> L-Methionine + Acetate (R00651, EC 2.5.1.49). Catalysed by O-acetylhomoserine (thiol)-lyase: mgl (DTO96_101666).
* 5'-Methylthioadenosine => 5'-S-Methyl-5'-thioinosine. 5'-Methylthioadenosine + H2O <=> 5'-S-Methyl-5'-thioinosine + Ammonia (R09660, EC 3.5.4.31). Catalysed by 5-methylthioadenosine/S-adenosylhomocysteine deaminase: mtaD (DTO96_101189).
* 5'-S-Methyl-5'-thioinosine => S-Methyl-5-thio-D-ribose 1-phosphate. 5'-S-Methyl-5'-thioinosine + Orthophosphate <=> Hypoxanthine + S-Methyl-5-thio-D-ribose 1-phosphate (R09668, EC 2.4.2.44). Catalysed by 5'-methylthioinosine phosphorylase: DTO96_102316.
* S-Adenosyl-L-methionine => N-Acyl-L-homoserine lactone + 5'-Methylthioadenosine. Acyl-[acyl-carrier protein] + S-Adenosyl-L-methionine <=> Acyl-carrier protein + 5'-Methylthioadenosine + N-Acyl-L-homoserine lactone (R08940, EC 2.3.1.184). Catalysed by acyl homoserine lactone synthase: anoI (DTO96_102463).
* L-Homocysteine => L-Methionine. S-Methyl-L-methionine + L-Homocysteine <=> 2 L-Methionine (R11063, EC 2.1.1.10). Catalysed by homocysteine S-methyltransferase: mmuM (DTO96_100544).
* S-Inosyl-L-homocysteine => S-Adenosyl-L-homocysteine. S-Adenosyl-L-homocysteine + H2O <=> S-Inosyl-L-homocysteine + Ammonia (R00193, EC 3.5.4.28). Catalysed by 5-methylthioadenosine/S-adenosylhomocysteine deaminase: mtaD.
* L-Homoserine => O-Acetyl-L-homoserine. Acetyl-CoA + L-Homoserine <=> CoA + O-Acetyl-L-homoserine (R01776, EC 2.3.1.31). Catalysed by homoserine O-acetyltransferase/O-succinyltransferase: metX.
* O-Acetyl-L-homoserine => L-Homocysteine. O-Acetyl-L-homoserine + Hydrogen sulfide <=> L-Homocysteine + Acetate (R01287, EC 2.5.1.49). Catalysed by O-acetylhomoserine (thiol)-lyase: mgl.
* O-Acetyl-L-homoserine => L-Homocysteine. O-Acetyl-L-homoserine + Thiosulfate + Thioredoxin + H+ <=> L-Homocysteine + Sulfite + Thioredoxin disulfide + Acetate (R02026). Catalysed by O-acetylhomoserine (thiol)-lyase: mgl.
* (S)-2-Aminobutanoate => gamma-L-Glutamyl-L-2-aminobutyrate. ATP + L-Glutamate + (S)-2-Aminobutanoate <=> ADP + Orthophosphate + gamma-L-Glutamyl-L-2-aminobutyrate (R10993, EC 6.3.2.2). Catalysed by glutamate---cysteine ligase: gshA (DTO96_100500), DTO96_102113.
* L-Cysteine <=> Pyruvate. L-Cysteine + H2O <=> Hydrogen sulfide + Pyruvate + Ammonia (R00782, EC 4.4.1.1, 4.4.1.28). Catalysed by cystathionine gamma-lyase: metC; L-cysteine desulfidase: sbnA.
* Mercaptopyruvate => Pyruvate. Mercaptopyruvate + Thioredoxin <=> Hydrogen sulfide + Pyruvate + Thioredoxin disulfide (R03105, EC 2.8.1.2). Catalysed by thiosulfate/3-mercaptopyruvate sulfurtransferase: sseB (DTO96_102005).
* L-Cystine => Thiocysteine. L-Cystine + H2O <=> Pyruvate + Ammonia + Thiocysteine (R02408, EC 4.4.1.1). Catalysed by cystathionine gamma-lyase: metC.
* L-Serine => Dehydroalanine. L-Serine <=> Dehydroalanine + H2O (R00590, EC 4.3.1.17). Catalysed by L-serine dehydratase: sdaB (DTO96_101106).
* O-Phospho-L-serine <=> 3-Phosphonooxypyruvate. O-Phospho-L-serine + 2-Oxoglutarate <=> 3-Phosphonooxypyruvate + L-Glutamate (R04173, EC 2.6.1.52). Catalysed by phosphoserine aminotransferase: serC (DTO96_100327).
* O-Phospho-L-serine => L-Cysteine. O-Phospho-L-serine + Hydrogen sulfide <=> L-Cysteine + Orthophosphate (R07274, EC 2.5.1.47). Catalysed by cysteine synthase: sbnA.
* O-Acetyl-L-serine => S-Sulfo-L-cysteine. O-Acetyl-L-serine + Thiosulfate <=> S-Sulfo-L-cysteine + Acetate (R03132, EC 2.5.1.144). Catalysed by S-sulfo-L-cysteine synthase (O-acetyl-L-serine-dependent): cysM (DTO96_100794).
* (2R)-3-Sulfolactate <=> 3-Sulfopyruvate. (2R)-3-Sulfolactate + NAD+ <=> 3-Sulfopyruvate + NADH + H+ (R07136, EC 1.1.1.37). Catalysed by malate dehydrogenase: mdh_2 (DTO96_101177).

Modules complete in this genome:
* Cysteine biosynthesis, serine => cysteine (M00021)
